Organism: Jatrophihabitans endophyticus. Proteins placed by automatic annotation (unreviewed entries).

Member: coproporphyrinogen III oxidase (coproporphyrin-forming) (EC 1.3.3.15). Genes: SAMN05443575_2654 (A0A1M5M827)
  coproporphyrinogen III + 3 O2 = coproporphyrin III + 3 H2O2 [RHEA:43436]
Member: coproporphyrin ferrochelatase (EC 4.99.1.9). Genes: cpfC (SAMN05443575_2930, A0A1M5N6S6)
  Fe-coproporphyrin III + 2 H(+) = coproporphyrin III + Fe(2+) [RHEA:49572]

Pathway: protoheme biosynthesis (porphyrin-containing compound metabolism) in Jatrophihabitans endophyticus.
